MapMan bin: Lipid metabolism > fatty acid biosynthesis > fatty acid desaturation > electron supply
Species: Anthoceros agrestis
Database: MapMan bin assignment (PLAZA 5.0)
Identifier: 5.1.7.1
Parent bin: Lipid metabolism > fatty acid biosynthesis > fatty acid desaturation
Child terms with annotated genes: Lipid metabolism > fatty acid biosynthesis > fatty acid desaturation > electron supply > NADH:cytochrome-b5 reductase (CBR1) (1); Lipid metabolism > fatty acid biosynthesis > fatty acid desaturation > electron supply > cytochrome electron shuttle hemoprotein (Cyt-b5) (2)

Lipid metabolism > fatty acid biosynthesis > fatty acid desaturation > electron supply > NADH:cytochrome-b5 reductase (CBR1) (1):
AagrBONN_evm.TU.Sc2ySwM_228.2307

Lipid metabolism > fatty acid biosynthesis > fatty acid desaturation > electron supply > cytochrome electron shuttle hemoprotein (Cyt-b5) (2):
- AagrBONN_evm.TU.Sc2ySwM_344.4474
- AagrBONN_evm.TU.Sc2ySwM_369.606
